# Coenzyme metabolism > chlorophyll metabolism > chlorophyll biosynthesis > protochlorophyllide oxidoreductase (POR) activities > light-dependent POR

Organism: Malus domestica
Source: MapMan bin assignment (PLAZA 5.0)

Genes assigned to this bin (2):
- MD11G1241700
- MD03G1223800

Identifier: 7.13.1.4.1
Parent bin: Coenzyme metabolism > chlorophyll metabolism > chlorophyll biosynthesis > protochlorophyllide oxidoreductase (POR) activities
